# Purine metabolism - Clostridium gelidum
KEGG pathway cgel00230
Organism: Clostridium gelidum (Prokaryotes > Bacteria > Clostridia > Clostridium)
The steps and any description are KEGG's general ones. This genome's genes are matched to them by orthology.
Class: Metabolism > Nucleotide metabolism

## Guanine ribonucleotide biosynthesis, IMP => GDP,GTP (module M00050, complete in this genome)
1) IMP => Xanthosine 5'-phosphate. IMP + NAD+ + H2O <=> Xanthosine 5'-phosphate + NADH + H+ (R01130, EC 1.1.1.205). Catalysed by IMP dehydrogenase: guaB_1 (psyc5s11_03940), guaB_2 (psyc5s11_28430).
2) Xanthosine 5'-phosphate => GMP. ATP + Xanthosine 5'-phosphate + Ammonia <=> AMP + Diphosphate + GMP (R01230, EC 6.3.5.2). Catalysed by GMP synthase (glutamine-hydrolysing): guaA (psyc5s11_03950). Alternatively: ATP + Xanthosine 5'-phosphate + L-Glutamine + H2O <=> AMP + Diphosphate + GMP + L-Glutamate (R01231, EC 6.3.5.2). Catalysed by GMP synthase (glutamine-hydrolysing): guaA.
3) GMP <=> GDP. ATP + GMP <=> ADP + GDP (R00332, EC 2.7.4.8). Catalysed by guanylate kinase: gmk (psyc5s11_41560).
4) GDP <=> GTP. ATP + GDP <=> ADP + GTP (R00330, EC 2.7.4.6). Catalysed by nucleoside-diphosphate kinase: psyc5s11_12880.

## Adenine ribonucleotide biosynthesis, IMP => ADP,ATP (module M00049, complete in this genome)
1) IMP => N6-(1,2-Dicarboxyethyl)-AMP. GTP + IMP + L-Aspartate <=> GDP + Orthophosphate + N6-(1,2-Dicarboxyethyl)-AMP (R01135, EC 6.3.4.4). Catalysed by adenylosuccinate synthase: purA (psyc5s11_54890).
2) N6-(1,2-Dicarboxyethyl)-AMP => AMP. N6-(1,2-Dicarboxyethyl)-AMP <=> Fumarate + AMP (R01083, EC 4.3.2.2). Catalysed by adenylosuccinate lyase: psyc5s11_40770.
3) AMP <=> ADP. ATP + AMP <=> 2 ADP (R00127, EC 2.7.4.3). Catalysed by adenylate kinase: adk (psyc5s11_01870).
4) ADP <=> ATP. ATP + NDP <=> ADP + Nucleoside triphosphate (R00331, EC 2.7.4.6). Catalysed by nucleoside-diphosphate kinase: psyc5s11_12880.

## Deoxyribonucleotide biosynthesis, ADP/GDP/CDP/UDP => dATP/dGTP/dCTP/dUTP (module M00053, complete in this genome)
1) ADP => dADP. dADP + Thioredoxin disulfide + H2O <=> Thioredoxin + ADP (R02017, EC 1.17.4.1). Catalysed by ribonucleoside-diphosphate reductase alpha chain: nrdE (psyc5s11_34660); ribonucleoside-diphosphate reductase beta chain: nrdF (psyc5s11_34650).
2) dADP <=> dATP. ATP + dADP <=> ADP + dATP (R01137, EC 2.7.4.6). Catalysed by nucleoside-diphosphate kinase: psyc5s11_12880.
3) New starting compound: GDP => dGDP. dGDP + Thioredoxin disulfide + H2O <=> GDP + Thioredoxin (R02019, EC 1.17.4.1). Catalysed by ribonucleoside-diphosphate reductase alpha chain: nrdE; ribonucleoside-diphosphate reductase beta chain: nrdF.
4) dGDP <=> dGTP. ATP + dGDP <=> ADP + dGTP (R01857, EC 2.7.4.6). Catalysed by nucleoside-diphosphate kinase: psyc5s11_12880.
5) New starting compound: CDP => dCDP. dCDP + Thioredoxin disulfide + H2O <=> Thioredoxin + CDP (R02024, EC 1.17.4.1). Catalysed by ribonucleoside-diphosphate reductase alpha chain: nrdE; ribonucleoside-diphosphate reductase beta chain: nrdF.
6) dCDP => dCTP. ATP + dCDP <=> ADP + dCTP (R02326, EC 2.7.4.6). Catalysed by nucleoside-diphosphate kinase: psyc5s11_12880.
7) New starting compound: UDP => dUDP. dUDP + Thioredoxin disulfide + H2O <=> Thioredoxin + UDP (R02018, EC 1.17.4.1). Catalysed by ribonucleoside-diphosphate reductase alpha chain: nrdE; ribonucleoside-diphosphate reductase beta chain: nrdF.
8) dUDP => dUTP. ATP + dUDP <=> ADP + dUTP (R02331, EC 2.7.4.6). Catalysed by nucleoside-diphosphate kinase: psyc5s11_12880.

## De novo purine biosynthesis, PRPP + glutamine => IMP (module M00048, partly present)
1) 5-Phospho-alpha-D-ribose 1-diphosphate + L-Glutamine => 5-Phosphoribosylamine. 5-Phosphoribosylamine + Diphosphate + L-Glutamate <=> L-Glutamine + 5-Phospho-alpha-D-ribose 1-diphosphate + H2O (R01072, EC 2.4.2.14). Catalysed by amidophosphoribosyltransferase: purF (psyc5s11_43540).
2) 5-Phosphoribosylamine => 5'-Phosphoribosylglycinamide. ATP + 5-Phosphoribosylamine + Glycine <=> ADP + Orthophosphate + 5'-Phosphoribosylglycinamide (R04144, EC 6.3.4.13). Catalysed by phosphoribosylamine---glycine ligase: purD (psyc5s11_43500).
3) 5'-Phosphoribosylglycinamide => 5'-Phosphoribosyl-N-formylglycinamide. 10-Formyltetrahydrofolate + 5'-Phosphoribosylglycinamide <=> Tetrahydrofolate + 5'-Phosphoribosyl-N-formylglycinamide (R04325, EC 2.1.2.2). Catalysed by phosphoribosylglycinamide formyltransferase 1: purN (psyc5s11_43520).
4) 5'-Phosphoribosyl-N-formylglycinamide => 2-(Formamido)-N1-(5'-phosphoribosyl)acetamidine. ATP + 5'-Phosphoribosyl-N-formylglycinamide + L-Glutamine + H2O <=> ADP + Orthophosphate + 2-(Formamido)-N1-(5'-phosphoribosyl)acetamidine + L-Glutamate (R04463, EC 6.3.5.3). Catalysed by phosphoribosylformylglycinamidine synthase: purQ_purL (psyc5s11_43570).
5) 2-(Formamido)-N1-(5'-phosphoribosyl)acetamidine => Aminoimidazole ribotide. ATP + 2-(Formamido)-N1-(5'-phosphoribosyl)acetamidine <=> ADP + Orthophosphate + Aminoimidazole ribotide (R04208, EC 6.3.3.1). Catalysed by phosphoribosylformylglycinamidine cyclo-ligase: purM (psyc5s11_43530).
6) Aminoimidazole ribotide => 5-Carboxyamino-1-(5-phospho-D-ribosyl)imidazole. Reaction R07404. No gene is listed for this step.
7) 5-Carboxyamino-1-(5-phospho-D-ribosyl)imidazole <=> 1-(5-Phospho-D-ribosyl)-5-amino-4-imidazolecarboxylate (R07405, EC 5.4.99.18). Catalysed by 5-(carboxyamino)imidazole ribonucleotide mutase: purE (psyc5s11_43560).
8) 1-(5-Phospho-D-ribosyl)-5-amino-4-imidazolecarboxylate <=> 1-(5'-Phosphoribosyl)-5-amino-4-(N-succinocarboxamide)-imidazole. ATP + 1-(5-Phospho-D-ribosyl)-5-amino-4-imidazolecarboxylate + L-Aspartate <=> ADP + Orthophosphate + 1-(5'-Phosphoribosyl)-5-amino-4-(N-succinocarboxamide)-imidazole (R04591, EC 6.3.2.6). Catalysed by phosphoribosylaminoimidazole-succinocarboxamide synthase: purC (psyc5s11_43550).
9) 1-(5'-Phosphoribosyl)-5-amino-4-(N-succinocarboxamide)-imidazole <=> 1-(5'-Phosphoribosyl)-5-amino-4-imidazolecarboxamide. 1-(5'-Phosphoribosyl)-5-amino-4-(N-succinocarboxamide)-imidazole <=> Fumarate + 1-(5'-Phosphoribosyl)-5-amino-4-imidazolecarboxamide (R04559, EC 4.3.2.2). Catalysed by adenylosuccinate lyase: psyc5s11_40770.
10) 1-(5'-Phosphoribosyl)-5-amino-4-imidazolecarboxamide => 1-(5'-Phosphoribosyl)-5-formamido-4-imidazolecarboxamide. 10-Formyltetrahydrofolate + 1-(5'-Phosphoribosyl)-5-amino-4-imidazolecarboxamide <=> Tetrahydrofolate + 1-(5'-Phosphoribosyl)-5-formamido-4-imidazolecarboxamide (R04560, EC 2.1.2.3). Catalysed by phosphoribosylaminoimidazolecarboxamide formyltransferase / IMP cyclohydrolase: psyc5s11_26280, purH (psyc5s11_43510).
11) 1-(5'-Phosphoribosyl)-5-formamido-4-imidazolecarboxamide <=> IMP. IMP + H2O <=> 1-(5'-Phosphoribosyl)-5-formamido-4-imidazolecarboxamide (R01127, EC 3.5.4.10). Catalysed by phosphoribosylaminoimidazolecarboxamide formyltransferase / IMP cyclohydrolase: psyc5s11_26280, purH.

## Adenine ribonucleotide degradation, AMP => Urate (module M00958, partly present)
1) AMP => IMP. Reaction R00181. No gene is listed for this step.
2) IMP => Inosine. IMP + H2O <=> Inosine + Orthophosphate (R01126, EC 3.1.3.5). Catalysed by 2',3'-cyclic-nucleotide 2'-phosphodiesterase / 3'-nucleotidase / 5'-nucleotidase: psyc5s11_09180.
3) From the substrate of step 1: AMP => Adenosine. AMP + H2O <=> Adenosine + Orthophosphate (R00183, EC 3.1.3.5). Catalysed by 2',3'-cyclic-nucleotide 2'-phosphodiesterase / 3'-nucleotidase / 5'-nucleotidase: psyc5s11_09180.
4) Adenosine => Inosine. Adenosine + H2O <=> Inosine + Ammonia (R01560, EC 3.5.4.4). Catalysed by adenosine deaminase: add (psyc5s11_54390); purine-nucleoside/S-methyl-5'-thioadenosine phosphorylase / adenosine deaminase: psyc5s11_42780.
5) Inosine <=> Hypoxanthine. Inosine + Orthophosphate <=> Hypoxanthine + alpha-D-Ribose 1-phosphate (R01863, EC 2.4.2.1). Catalysed by purine-nucleoside phosphorylase: deoD_2 (psyc5s11_13550); purine-nucleoside phosphorylase: deoD_1 (psyc5s11_00600), deoD_3 (psyc5s11_13790); purine-nucleoside/S-methyl-5'-thioadenosine phosphorylase / adenosine deaminase: psyc5s11_42780; purine/pyrimidine-nucleoside phosphorylase: psyc5s11_20970.
6) Hypoxanthine => Xanthine. Hypoxanthine + NAD+ + H2O <=> Xanthine + NADH + H+ (R01768, EC 1.17.1.4). Catalysed by xanthine dehydrogenase FAD-binding subunit: psyc5s11_25680.
7) Xanthine => Urate. Xanthine + NAD+ + H2O <=> Urate + NADH + H+ (R02103, EC 1.17.1.4). Catalysed by xanthine dehydrogenase FAD-binding subunit: psyc5s11_25680.

## Guanine ribonucleotide degradation, GMP => Urate (module M00959, partly present)
1) GMP => Guanosine. GMP + H2O <=> Guanosine + Orthophosphate (R01227, EC 3.1.3.5). Catalysed by 2',3'-cyclic-nucleotide 2'-phosphodiesterase / 3'-nucleotidase / 5'-nucleotidase: psyc5s11_09180.
2) Guanosine <=> Guanine. Guanosine + Orthophosphate <=> Guanine + alpha-D-Ribose 1-phosphate (R02147, EC 2.4.2.1). Catalysed by purine-nucleoside phosphorylase: deoD_2; purine-nucleoside phosphorylase: deoD_1, deoD_3; purine-nucleoside/S-methyl-5'-thioadenosine phosphorylase / adenosine deaminase: psyc5s11_42780; purine/pyrimidine-nucleoside phosphorylase: psyc5s11_20970.
3) Guanine => Xanthine. Guanine + H2O <=> Xanthine + Ammonia (R01676, EC 3.5.4.3). Catalysed by guanine deaminase: guaD_1 (psyc5s11_25560), guaD_2 (psyc5s11_49850).
4) Xanthine => Urate. Reaction R02103 (psyc5s11_25680), as in step 7 of module M00958.

## Further reactions
- D-Ribose 5-phosphate => 5-Phospho-alpha-D-ribose 1-diphosphate. ATP + D-Ribose 5-phosphate <=> AMP + 5-Phospho-alpha-D-ribose 1-diphosphate (R01049, EC 2.7.6.1). Catalysed by ribose-phosphate pyrophosphokinase: prsA_1 (psyc5s11_00990), psyc5s11_39080.
- 1-(5'-Phosphoribosyl)-5-amino-4-imidazolecarboxamide <=> 5-Amino-4-imidazolecarboxyamide. 1-(5'-Phosphoribosyl)-5-amino-4-imidazolecarboxamide + Diphosphate <=> 5-Amino-4-imidazolecarboxyamide + 5-Phospho-alpha-D-ribose 1-diphosphate (R04378, EC 2.4.2.7). Catalysed by adenine phosphoribosyltransferase: apt (psyc5s11_31880).
- Adenine => Hypoxanthine. Adenine + H2O <=> Hypoxanthine + Ammonia (R01244, EC 3.5.4.2). Catalysed by adenine deaminase: ade (psyc5s11_25590), adeC (psyc5s11_37510).
- Hypoxanthine => IMP. IMP + Diphosphate <=> Hypoxanthine + 5-Phospho-alpha-D-ribose 1-diphosphate (R01132, EC 2.4.2.8). Catalysed by hypoxanthine phosphoribosyltransferase: hprT (psyc5s11_01160), hpt (psyc5s11_12920).
- Adenine <=> Deoxyadenosine. Deoxyadenosine + Orthophosphate <=> Adenine + 2-Deoxy-D-ribose 1-phosphate (R02557, EC 2.4.2.1). Catalysed by purine-nucleoside phosphorylase: deoD_2; purine-nucleoside phosphorylase: deoD_1, deoD_3.
- dAMP <=> dADP. ATP + dAMP <=> ADP + dADP (R01547, EC 2.7.4.3). Catalysed by adenylate kinase: adk.
- dAMP <=> Deoxyadenosine. dAMP + H2O <=> Deoxyadenosine + Orthophosphate (R02088, EC 3.1.3.5). Catalysed by 2',3'-cyclic-nucleotide 2'-phosphodiesterase / 3'-nucleotidase / 5'-nucleotidase: psyc5s11_09180.
- Deoxyadenosine => Deoxyinosine. Deoxyadenosine + H2O <=> Deoxyinosine + Ammonia (R02556, EC 3.5.4.4). Catalysed by adenosine deaminase: add.
- Deoxyinosine <=> Hypoxanthine. Deoxyinosine + Orthophosphate <=> Hypoxanthine + 2-Deoxy-D-ribose 1-phosphate (R02748, EC 2.4.2.1). Catalysed by purine-nucleoside phosphorylase: deoD_2; purine-nucleoside phosphorylase: deoD_1, deoD_3.
- AMP <=> Adenine. AMP + Diphosphate <=> Adenine + 5-Phospho-alpha-D-ribose 1-diphosphate (R00190, EC 2.4.2.7). Catalysed by adenine phosphoribosyltransferase: apt.
- Adenosine <=> Adenine. Adenosine + Orthophosphate <=> Adenine + alpha-D-Ribose 1-phosphate (R01561, EC 2.4.2.1). Catalysed by purine-nucleoside phosphorylase: deoD_2; purine-nucleoside phosphorylase: deoD_1, deoD_3; purine-nucleoside/S-methyl-5'-thioadenosine phosphorylase / adenosine deaminase: psyc5s11_42780; purine/pyrimidine-nucleoside phosphorylase: psyc5s11_20970.
- Xanthine => Xanthosine 5'-phosphate. Xanthosine 5'-phosphate + Diphosphate <=> Xanthine + 5-Phospho-alpha-D-ribose 1-diphosphate (R02142, EC 2.4.2.22, 2.4.2.8). Catalysed by hypoxanthine phosphoribosyltransferase: hprT, hpt; xanthine phosphoribosyltransferase: xpt1 (psyc5s11_39140).
- Xanthosine 5'-phosphate => Xanthosine. Xanthosine 5'-phosphate + H2O <=> Xanthosine + Orthophosphate (R02719, EC 3.1.3.5). Catalysed by 2',3'-cyclic-nucleotide 2'-phosphodiesterase / 3'-nucleotidase / 5'-nucleotidase: psyc5s11_09180.
- Xanthosine <=> Xanthine. Xanthosine + Orthophosphate <=> Xanthine + alpha-D-Ribose 1-phosphate (R02297, EC 2.4.2.1). Catalysed by purine-nucleoside phosphorylase: deoD_2; purine-nucleoside phosphorylase: deoD_1, deoD_3; purine/pyrimidine-nucleoside phosphorylase: psyc5s11_20970.
- Carbamoyl phosphate => HCO3- + Ammonia. ATP + Ammonia + HCO3- <=> ADP + Carbamoyl phosphate + H2O (R00150, EC 2.7.2.2). Catalysed by carbamate kinase: yqeA (psyc5s11_25530).
- ADP => P1,P4-Bis(5'-adenosyl)tetraphosphate. ADP + ATP <=> Orthophosphate + P1,P4-Bis(5'-adenosyl)tetraphosphate (R00126, EC 2.7.7.53). Catalysed by ATP adenylyltransferase: psyc5s11_21800.
- ATP => 3',5'-Cyclic AMP. ATP <=> 3',5'-Cyclic AMP + Diphosphate (R00089, EC 4.6.1.1). Catalysed by adenylate cyclase, class 2: psyc5s11_10160.
- ATP => dATP. ATP + Formate <=> dATP + CO2 + H2O (R11634, EC 1.1.98.6). Catalysed by ribonucleoside-triphosphate reductase (formate): nrdD (psyc5s11_00870).
- Guanine => GMP. GMP + Diphosphate <=> Guanine + 5-Phospho-alpha-D-ribose 1-diphosphate (R01229, EC 2.4.2.22, 2.4.2.8). Catalysed by hypoxanthine phosphoribosyltransferase: hprT, hpt; xanthine phosphoribosyltransferase: xpt1.
- dGTP => dGMP. dGTP + H2O <=> dGMP + Diphosphate (R01855, EC 3.6.1.-). Catalysed by XTP/dITP diphosphohydrolase: psyc5s11_04090.
- dGMP <=> Deoxyguanosine. dGMP + H2O <=> Deoxyguanosine + Orthophosphate (R01968, EC 3.1.3.5). Catalysed by 2',3'-cyclic-nucleotide 2'-phosphodiesterase / 3'-nucleotidase / 5'-nucleotidase: psyc5s11_09180.
- dGMP <=> dGDP. ATP + dGMP <=> ADP + dGDP (R02090, EC 2.7.4.8). Catalysed by guanylate kinase: gmk.
- N6-Succino-2-amino-2'-deoxyadenylate => dZMP. N6-Succino-2-amino-2'-deoxyadenylate <=> dZMP + Fumarate (R12851, EC 4.3.2.2). Catalysed by adenylosuccinate lyase: psyc5s11_40770.
- dZMP => dZDP. dZMP + ATP <=> dZDP + ADP (R12852, EC 2.7.4.8). Catalysed by guanylate kinase: gmk.
- dZDP => dZTP. dZDP + ATP <=> dZTP + ADP (R12853, EC 2.7.4.6). Catalysed by nucleoside-diphosphate kinase: psyc5s11_12880.
- Deoxyguanosine <=> Guanine. Deoxyguanosine + Orthophosphate <=> Guanine + 2-Deoxy-D-ribose 1-phosphate (R01969, EC 2.4.2.1). Catalysed by purine-nucleoside phosphorylase: deoD_2; purine-nucleoside phosphorylase: deoD_1, deoD_3.
- dGTP => Deoxyguanosine. dGTP + H2O <=> Deoxyguanosine + Triphosphate (R01856, EC 3.1.5.1). Catalysed by dGTPase: psyc5s11_45870.
- GTP => Guanosine 3'-diphosphate 5'-triphosphate. ATP + GTP <=> AMP + Guanosine 3'-diphosphate 5'-triphosphate (R00429, EC 2.7.6.5). Catalysed by GTP diphosphokinase / guanosine-3',5'-bis(diphosphate) 3'-diphosphatase: spoT (psyc5s11_31870); GTP pyrophosphokinase: psyc5s11_40310, psyc5s11_49230.
- Guanosine 3'-diphosphate 5'-triphosphate <=> Guanosine 3',5'-bis(diphosphate). Guanosine 3'-diphosphate 5'-triphosphate + H2O <=> Guanosine 3',5'-bis(diphosphate) + Orthophosphate (R03409, EC 3.6.1.11, 3.6.1.40). Catalysed by exopolyphosphatase / guanosine-5'-triphosphate,3'-diphosphate pyrophosphatase: psyc5s11_43990.
- Guanosine 3',5'-bis(diphosphate) <=> GDP. Guanosine 3',5'-bis(diphosphate) + H2O <=> GDP + Diphosphate (R00336, EC 3.1.7.2). Catalysed by GTP diphosphokinase / guanosine-3',5'-bis(diphosphate) 3'-diphosphatase: spoT.
- GTP => 3',5'-Cyclic GMP. GTP <=> 3',5'-Cyclic GMP + Diphosphate (R00434, EC 4.6.1.1). Catalysed by adenylate cyclase, class 2: psyc5s11_10160.
- GTP => dGTP. GTP + Formate <=> dGTP + CO2 + H2O (R11633, EC 1.1.98.6). Catalysed by ribonucleoside-triphosphate reductase (formate): nrdD.
- IDP <=> ITP. ATP + IDP <=> ADP + ITP (R00722, EC 2.7.4.6). Catalysed by nucleoside-diphosphate kinase: psyc5s11_12880.
- ITP => IMP. ITP + H2O <=> IMP + Diphosphate (R00720, EC 3.6.1.66). Catalysed by XTP/dITP diphosphohydrolase: psyc5s11_04090.
- ADP-ribose => D-Ribose 5-phosphate. ADP-ribose + H2O <=> AMP + D-Ribose 5-phosphate (R01054, EC 3.6.1.13, 3.6.1.-). Catalysed by ADP-ribose diphosphatase: psyc5s11_26600.
- alpha-D-Ribose 1-phosphate <=> D-Ribose 5-phosphate (R01057, EC 5.4.2.2, 5.4.2.7). Catalysed by phosphoglucomutase: psyc5s11_44340; phosphopentomutase: deoB_1 (psyc5s11_00580), deoB_2 (psyc5s11_13770).
- XTP => Xanthosine 5'-phosphate. XTP + H2O <=> Xanthosine 5'-phosphate + Diphosphate (R02720, EC 3.6.1.66). Catalysed by XTP/dITP diphosphohydrolase: psyc5s11_04090.
- dIDP <=> dITP. ATP + dIDP <=> ADP + dITP (R03530, EC 2.7.4.6). Catalysed by nucleoside-diphosphate kinase: psyc5s11_12880.
- dITP => 2'-Deoxyinosine 5'-phosphate. dITP + H2O <=> 2'-Deoxyinosine 5'-phosphate + Diphosphate (R03531, EC 3.6.1.66). Catalysed by XTP/dITP diphosphohydrolase: psyc5s11_04090.
- 2',3'-Cyclic AMP => 3'-AMP. 2',3'-Cyclic AMP + H2O <=> 3'-AMP (R03537, EC 3.1.4.16). Catalysed by 2',3'-cyclic-nucleotide 2'-phosphodiesterase / 3'-nucleotidase / 5'-nucleotidase: psyc5s11_09180.
- 3'-AMP => Adenosine. 3'-AMP + H2O <=> Adenosine + Orthophosphate (R01562, EC 3.1.3.6). Catalysed by 2',3'-cyclic-nucleotide 2'-phosphodiesterase / 3'-nucleotidase / 5'-nucleotidase: psyc5s11_09180.
- 2',3'-Cyclic GMP => Guanosine 3'-phosphate. 2',3'-Cyclic GMP + H2O <=> Guanosine 3'-phosphate (R05135, EC 3.1.4.16). Catalysed by 2',3'-cyclic-nucleotide 2'-phosphodiesterase / 3'-nucleotidase / 5'-nucleotidase: psyc5s11_09180.
- Guanosine 3'-phosphate => Guanosine. Guanosine 3'-phosphate + H2O <=> Guanosine + Orthophosphate (R02148, EC 3.1.3.6). Catalysed by 2',3'-cyclic-nucleotide 2'-phosphodiesterase / 3'-nucleotidase / 5'-nucleotidase: psyc5s11_09180.
- Sulfate => Adenylyl sulfate. ATP + Sulfate <=> Diphosphate + Adenylyl sulfate (R00529, EC 2.7.7.4). Catalysed by sulfate adenylyltransferase subunit 1: psyc5s11_27930; sulfate adenylyltransferase subunit 2: cysD (psyc5s11_27940).
- Adenylyl sulfate => P1,P4-Bis(5'-adenosyl)tetraphosphate. Adenylyl sulfate + ATP <=> Sulfate + P1,P4-Bis(5'-adenosyl)tetraphosphate (R01618, EC 2.7.7.53). Catalysed by ATP adenylyltransferase: psyc5s11_21800.

## Modules complete in this genome
- Adenine ribonucleotide biosynthesis, IMP => ADP,ATP (M00049)
- Guanine ribonucleotide biosynthesis, IMP => GDP,GTP (M00050)
- Deoxyribonucleotide biosynthesis, ADP/GDP/CDP/UDP => dATP/dGTP/dCTP/dUTP (M00053)
- PRPP biosynthesis, ribose-5P => PRPP (M00005)
